Organism: Miscanthus sinensis
Source: MapMan bin assignment (PLAZA 5.0)

Genes assigned to this bin (2):
- Misin01G421400
- Misin02G418400

MapMan bin: Protein translocation > chloroplast > outer envelope TOC translocation system > receptor GTPase (Toc33/Toc34)
Identifier: 23.1.2.3
Parent bin: Protein translocation > chloroplast > outer envelope TOC translocation system
